Other glycan degradation - Parageobacillus caldoxylosilyticus
KEGG pathway pcal00511
Organism: Parageobacillus caldoxylosilyticus (Prokaryotes > Bacteria > Bacilli > Parageobacillus)
The steps and any description are KEGG's general ones. This genome's genes are matched to them by orthology.
Class: Metabolism > Glycan biosynthesis and metabolism

[Genes]
* csxA (BV455_02016): Exo-beta-D-glucosaminidase precursor [K01192; EC 3.2.1.25]
